Nitrogen metabolism - Lignipirellula cremea
KEGG pathway lcre00910
Organism: Lignipirellula cremea (Prokaryotes > Bacteria > Planctomycetota > Lignipirellula)
The steps and any description are KEGG's general ones. This genome's genes are matched to them by orthology.
Class: Metabolism > Energy metabolism

Reactions
- Hydroxylamine => Nitrite. Hydroxylamine + H2O + 4 Ferricytochrome c <=> Nitrite + 4 Ferrocytochrome c + 5 H+ (R10164, EC 1.7.2.6). Catalysed by hydroxylamine dehydrogenase: hao1 (Pla8534_10350).
- Nitric oxide => Nitrous oxide. 2 Nitric oxide + 2 Ferrocytochrome c + 2 H+ <=> Nitrous oxide + 2 Ferricytochrome c + H2O (R00294, EC 1.7.2.5). Catalysed by nitric oxide reductase subunit B: norB (Pla8534_18590).
- Ammonia => L-Glutamine. ATP + L-Glutamate + Ammonia <=> ADP + Orthophosphate + L-Glutamine (R00253, EC 6.3.1.2). Catalysed by glutamine synthetase: glnA (Pla8534_33450), glnII (Pla8534_52080).
- L-Glutamate <=> Ammonia. L-Glutamate + NAD+ + H2O <=> 2-Oxoglutarate + Ammonia + NADH + H+ (R00243, EC 1.4.1.3). Catalysed by glutamate dehydrogenase (NAD(P)+): gdhA (Pla8534_25030).
- L-Glutamate <=> Ammonia. L-Glutamate + NADP+ + H2O <=> 2-Oxoglutarate + Ammonia + NADPH + H+ (R00248, EC 1.4.1.13, 1.4.1.3). Catalysed by glutamate dehydrogenase (NAD(P)+): gdhA; glutamate synthase (NADPH) large chain: gltB_1 (Pla8534_44750); glutamate synthase (NADPH) small chain: gltB_2 (Pla8534_44760), gltD (Pla8534_67770).
- L-Glutamine => L-Glutamate. 2 L-Glutamate + NADP+ <=> L-Glutamine + 2-Oxoglutarate + NADPH + H+ (R00114, EC 1.4.1.13). Catalysed by glutamate synthase (NADPH) large chain: gltB_1; glutamate synthase (NADPH) small chain: gltB_2, gltD.
- CO2 => HCO3-. HCO3- + H+ <=> CO2 + H2O (R10092, EC 4.2.1.1). Catalysed by carbonic anhydrase: Pla8534_01120, mtcA2 (Pla8534_12290), icfA (Pla8534_68180); carbonic anhydrase: cah_1 (Pla8534_18480), cah_2 (Pla8534_40400), cah_3 (Pla8534_65420).
- Nitrile => Ammonia. Nitrile + 2 H2O <=> Carboxylate + Ammonia (R00540, EC 3.5.5.1). Catalysed by nitrilase: Pla8534_53440.
